CTP biosynthesis via de novo pathway in Tepidimonas charontis

Class: Pyrimidine metabolism. Proteins placed by automatic annotation (unreviewed entries).

Sub-pathway: UDP from UMP (UMPK route)
Step 1 of 1: UMP kinase (EC 2.7.4.22). Genes: pyrH (Tchar_02024, A0A554XA01)
  UMP + ATP = UDP + ADP [RHEA:24400]

Sub-pathway: CTP from UDP
Step 2 of 2: CTP synthase (glutamine hydrolyzing) (EC 6.3.4.2). Genes: pyrG (Tchar_00173, A0A554XJX1)
  UTP + L-glutamine + ATP + H2O = CTP + L-glutamate + ADP + phosphate + 2 H(+) [RHEA:26426]
  UTP + NH4(+) + ATP = CTP + ADP + phosphate + 2 H(+) [RHEA:16597]
  L-glutamine + H2O = L-glutamate + NH4(+) [RHEA:15889]
